Vitamin B6 metabolism - Enterobacter chuandaensis
KEGG pathway echu00750
Organism: Enterobacter chuandaensis (Prokaryotes > Bacteria > Enterobacteria > Enterobacter)
Genes are placed on KEGG's reference pathway by orthology. The organism may not use every step.
Only part of this genome's gene assignments is listed here.
Class: Metabolism > Metabolism of cofactors and vitamins

[Pyridoxal phosphate biosynthesis, erythrose-4P => pyridoxal-P (module M00124, complete in this genome)]
1. D-Erythrose 4-phosphate <=> 4-Phospho-D-erythronate. D-Erythrose 4-phosphate + NAD+ + H2O <=> 4-Phospho-D-erythronate + NADH + H+ (R01825, EC 1.2.1.72). Catalysed by D-erythrose 4-phosphate dehydrogenase: epd (RQP59_19440).
2. 4-Phospho-D-erythronate <=> 2-Oxo-3-hydroxy-4-phosphobutanoate. 4-Phospho-D-erythronate + NAD+ <=> 2-Oxo-3-hydroxy-4-phosphobutanoate + NADH + H+ (R04210, EC 1.1.1.290). Catalysed by erythronate-4-phosphate dehydrogenase: pdxB (RQP59_16735).
3. 2-Oxo-3-hydroxy-4-phosphobutanoate <=> O-Phospho-4-hydroxy-L-threonine. O-Phospho-4-hydroxy-L-threonine + 2-Oxoglutarate <=> 2-Oxo-3-hydroxy-4-phosphobutanoate + L-Glutamate (R05085, EC 2.6.1.52). Catalysed by phosphoserine aminotransferase: serC (RQP59_07810).
4. O-Phospho-4-hydroxy-L-threonine => 2-Amino-3-oxo-4-phosphonooxybutyrate. O-Phospho-4-hydroxy-L-threonine + NAD+ <=> 2-Amino-3-oxo-4-phosphonooxybutyrate + NADH + H+ (R05681, EC 1.1.1.262). Catalysed by 4-hydroxythreonine-4-phosphate dehydrogenase: pdxA (RQP59_03930).
5. 2-Amino-3-oxo-4-phosphonooxybutyrate => 3-Amino-2-oxopropyl phosphate. 2-Amino-3-oxo-4-phosphonooxybutyrate <=> 3-Amino-2-oxopropyl phosphate + CO2 (R07406, EC 1.1.1.262). Catalysed by 4-hydroxythreonine-4-phosphate dehydrogenase: pdxA.
6. 3-Amino-2-oxopropyl phosphate => Pyridoxine phosphate. 3-Amino-2-oxopropyl phosphate + 1-Deoxy-D-xylulose 5-phosphate <=> Pyridoxine phosphate + Orthophosphate + 2 H2O (R05838, EC 2.6.99.2). Catalysed by pyridoxine 5-phosphate synthase: pdxJ (RQP59_17775).
7. Pyridoxine phosphate => Pyridoxal phosphate. Pyridoxine phosphate + Oxygen <=> Hydrogen peroxide + Pyridoxal phosphate (R00278, EC 1.4.3.5). Catalysed by pyridoxamine 5'-phosphate oxidase: pdxH (RQP59_09960).

[Further reactions]
* O-Phospho-4-hydroxy-L-threonine => 4-Hydroxy-L-threonine. O-Phospho-4-hydroxy-L-threonine + H2O <=> 4-Hydroxy-L-threonine + Orthophosphate (R05086, EC 4.2.3.1). Catalysed by threonine synthase: thrC (RQP59_03780).
* Pyridoxal => Pyridoxal phosphate. ATP + Pyridoxal <=> ADP + Pyridoxal phosphate (R00174, EC 2.7.1.35). Catalysed by pyridoxine kinase: pdxY (RQP59_09970), pdxK (RQP59_17160).
* Pyridoxine <=> Pyridoxal. Pyridoxine + Oxygen <=> Pyridoxal + Hydrogen peroxide (R01711, EC 1.4.3.5). Catalysed by pyridoxamine 5'-phosphate oxidase: pdxH.
* Pyridoxine => Pyridoxine phosphate. ATP + Pyridoxine <=> ADP + Pyridoxine phosphate (R01909, EC 2.7.1.35). Catalysed by pyridoxine kinase: pdxY, pdxK.
* Pyridoxamine phosphate => Pyridoxal phosphate. Pyridoxamine phosphate + H2O + Oxygen <=> Pyridoxal phosphate + Ammonia + Hydrogen peroxide (R00277, EC 1.4.3.5). Catalysed by pyridoxamine 5'-phosphate oxidase: pdxH.
* Pyridoxamine <=> Pyridoxal. Pyridoxamine + H2O + Oxygen <=> Pyridoxal + Ammonia + Hydrogen peroxide (R01710, EC 1.4.3.5). Catalysed by pyridoxamine 5'-phosphate oxidase: pdxH.
* Pyridoxamine => Pyridoxamine phosphate. ATP + Pyridoxamine <=> ADP + Pyridoxamine phosphate (R02493, EC 2.7.1.35). Catalysed by pyridoxine kinase: pdxY, pdxK.

[Modules complete in this genome]
* Pyridoxal phosphate biosynthesis, erythrose-4P => pyridoxal-P (M00124)
